# VEGF signaling pathway - Mus caroli (Ryukyu mouse)
KEGG pathway mcal04370
Organism: Mus caroli (Ryukyu mouse) (Eukaryotes > Animals > Mammals > Rodents)
Projected from a reference pathway through KEGG orthologs, so not all of it need apply to this organism.
Class: Environmental Information Processing > Signal transduction

There is now much evidence that VEGFR-2 is the major mediator of VEGF-driven responses in endothelial cells and it is considered to be a crucial signal transducer in both physiologic and pathologic angiogenesis. The binding of VEGF to VEGFR-2 leads to a cascade of different signaling pathways, resulting in the up-regulation of genes involved in mediating the proliferation and migration of endothelial cells and promoting their survival and vascular permeability. For example, the binding of VEGF to VEGFR-2 leads to dimerization of the receptor, followed by intracellular activation of the PLCgamma;PKC-Raf kinase-MEK-mitogen-activated protein kinase (MAPK) pathway and subsequent initiation of DNA synthesis and cell growth, whereas activation of the phosphatidylinositol 3' -kinase (PI3K)-Akt pathway leads to increased endothelial-cell survival. Activation of PI3K, FAK, and p38 MAPK is implicated in cell migration signaling.

Interactions and regulation (reference wiring, genes placed by orthology):
Vegfa activates Kdr.
Kdr activates Sh2d2a, Plcg1/Plcg2, Shc2, Ptk2, Pxn, Cdc42, Pik3ca group (Pik3ca, Pik3cd, Pik3cb, Pik3r3, Pik3r2, Pik3r1) and Src.
Plcg1/Plcg2 activates Ppp3ca group (Ppp3ca, Ppp3cb, Ppp3cc, Ppp3r2, Ppp3r1), Pla2g4b group (Pla2g4b, Pla2g4f, Pla2g4d, Pla2g4e, Pla2g4a, Pla2g4c) and Nos3 via Calcium cation.
Plcg1/Plcg2 activates Prkca/Prkcb/Prkcg via Diacylglycerol.
Plcg1/Plcg2 binds Sh2d2a.
Prkca/Prkcb/Prkcg activates Raf1.
Prkca/Prkcb/Prkcg activates Sphk2/Sphk1 by phosphorylation.
Sphk2/Sphk1 acts indirectly on Hras/Kras/Nras.
Hras/Kras/Nras activates Raf1.
Raf1 activates Map2k1/Map2k2 by phosphorylation.
Map2k1/Map2k2 activates Mapk3/Mapk1 by phosphorylation.
Mapk3/Mapk1 activates Pla2g4b group.
Ppp3ca group activates Nfatc2 by dephosphorylation.
Nfatc2 induces expression of 110288090 [PTGS2] group (110288090 [PTGS2], 110288092 [PTGS2], 110288093 [PTGS2], 110292340 [PTGS2]).
Src activates Pik3ca group.
Pik3ca group activates Rac1/Rac2/Rac3 and Akt3/Akt2/Akt1 via Phosphatidylinositol-3,4,5-trisphosphate.
Akt3/Akt2/Akt1 activates Nos3 by phosphorylation.
Akt3/Akt2/Akt1 inhibits Casp9 and Bad by phosphorylation.
Cdc42 activates Mapk12 group (Mapk12, Mapk11, Mapk14, Mapk13).
Mapk12 group activates Mapkapk2/Mapkapk3 by phosphorylation.

Genes:
Vegfa (110284402): vascular endothelial growth factor A isoform X1 [K05448]
Pla2g4b (110284581): cytosolic phospholipase A2 beta [K16342; EC 3.1.1.4]
Bad (110285481): bcl2-associated agonist of cell death isoform X1 [K02158]
110288090: prostaglandin-endoperoxide synthase 2 [K11987; EC 1.14.99.1]
110288092: prostaglandin-endoperoxide synthase 2 [K11987; EC 1.14.99.1]
110288093: prostaglandin-endoperoxide synthase 2 [K11987; EC 1.14.99.1]
Pla2g4f (110289370): cytosolic phospholipase A2 zeta isoform X1 [K16342; EC 3.1.1.4]
Pla2g4d (110289583): cytosolic phospholipase A2 delta [K16342; EC 3.1.1.4]
Pla2g4e (110290316): cytosolic phospholipase A2 epsilon isoform X1 [K16342; EC 3.1.1.4]
Plcg1 (110290454): 1-phosphatidylinositol 4,5-bisphosphate phosphodiesterase gamma-1 [K01116; EC 3.1.4.11]
Ppp3ca (110290686): serine/threonine-protein phosphatase 2B catalytic subunit alpha isoform isoform X2 [K04348; EC 3.1.3.16]
Pik3ca (110290798): phosphatidylinositol 4,5-bisphosphate 3-kinase catalytic subunit alpha isoform [K00922; EC 2.7.1.153]
Nras (110290873): GTPase NRas [K07828]
Sh2d2a (110291679): SH2 domain-containing protein 2A isoform X1 [K08273]
Pik3cd (110292183): phosphatidylinositol 4,5-bisphosphate 3-kinase catalytic subunit delta isoform isoform X1 [K00922; EC 2.7.1.153]
110292340: prostaglandin-endoperoxide synthase 2 [K11987; EC 1.14.99.1]
Cdc42 (110292517): cell division control protein 42 homolog isoform X1 [K04393]
Pik3r3 (110292624): phosphatidylinositol 3-kinase regulatory subunit gamma [K02649]
Ppp3r2 (110293037): calcineurin subunit B type 2 [K06268]
Casp9 (110293440): caspase-9 [K04399; EC 3.4.22.62]
Pxn (110293855): paxillin isoform X1 [K05760]
Nos3 (110293897): nitric oxide synthase, endothelial isoform X1 [K13242; EC 1.14.13.39]
Rac1 (110293965): ras-related C3 botulinum toxin substrate 1 [K04392]
Pla2g4a (110294088): cytosolic phospholipase A2 [K16342; EC 3.1.1.4]
Akt3 (110294471): RAC-gamma serine/threonine-protein kinase isoform X1 [K04456; EC 2.7.11.1]
Kdr (110294607): vascular endothelial growth factor receptor 2 [K05098; EC 2.7.10.1]
Mapkapk2 (110294905): MAP kinase-activated protein kinase 2 isoform X1 [K04443; EC 2.7.11.1]
Kras (110296194): GTPase KRas isoform X1 [K07827]
Raf1 (110296919): RAF proto-oncogene serine/threonine-protein kinase isoform X1 [K04366; EC 2.7.11.1]
Hras (110297313): GTPase HRas isoform X2 [K02833]
Akt2 (110297609): RAC-beta serine/threonine-protein kinase [K04456; EC 2.7.11.1]
Prkcg (110297763): protein kinase C gamma type [K19663; EC 2.7.11.13]
Prkcb (110297826): protein kinase C beta type isoform X1 [K19662; EC 2.7.11.13]
Mapk3 (110297836): mitogen-activated protein kinase 3 [K04371; EC 2.7.11.24]
Sphk2 (110297874): sphingosine kinase 2 [K04718; EC 2.7.1.91]
Pla2g4c (110298861): cytosolic phospholipase A2 gamma [K16342; EC 3.1.1.4]
Pik3r2 (110299855): phosphatidylinositol 3-kinase regulatory subunit beta isoform X1 [K02649]
Plcg2 (110300336): 1-phosphatidylinositol 4,5-bisphosphate phosphodiesterase gamma-2 isoform X1 [K05859; EC 3.1.4.11]
Mapkapk3 (110301239): MAP kinase-activated protein kinase 3 [K04444; EC 2.7.11.1]
Pik3cb (110301355): phosphatidylinositol 4,5-bisphosphate 3-kinase catalytic subunit beta isoform [K00922; EC 2.7.1.153]
Map2k1 (110301502): dual specificity mitogen-activated protein kinase kinase 1 [K04368; EC 2.7.12.2]
Map2k2 (110303196): dual specificity mitogen-activated protein kinase kinase 2 isoform X1 [K04369; EC 2.7.12.2]
Shc2 (110303444): SHC-transforming protein 2 [K17447]
Prkca (110304357): protein kinase C alpha type [K02677; EC 2.7.11.13]
Ppp3r1 (110304839): calcineurin subunit B type 1 [K06268]
Rac3 (110305163): ras-related C3 botulinum toxin substrate 3 isoform X1 [K07861]
Sphk1 (110305526): sphingosine kinase 1 isoform X1 [K04718; EC 2.7.1.91]
Akt1 (110307022): RAC-alpha serine/threonine-protein kinase isoform X1 [K04456; EC 2.7.11.1]
Pik3r1 (110308009): phosphatidylinositol 3-kinase regulatory subunit alpha isoform X1 [K02649]
Nfatc2 (110308382): nuclear factor of activated T-cells, cytoplasmic 2 isoform X1 [K17332]
Ppp3cb (110309045): serine/threonine-protein phosphatase 2B catalytic subunit beta isoform isoform X1 [K04348; EC 3.1.3.16]
Ppp3cc (110309273): serine/threonine-protein phosphatase 2B catalytic subunit gamma isoform isoform X1 [K04348; EC 3.1.3.16]
Src (110310031): proto-oncogene tyrosine-protein kinase Src isoform X1 [K05704; EC 2.7.10.2]
Rac2 (110310226): ras-related C3 botulinum toxin substrate 2 [K07860]
Ptk2 (110310271): focal adhesion kinase 1 isoform X6 [K05725; EC 2.7.10.2]
Mapk12 (110310902): mitogen-activated protein kinase 12 [K04441; EC 2.7.11.24]
Mapk11 (110310903): mitogen-activated protein kinase 11 isoform X2 [K04441; EC 2.7.11.24]
Mapk1 (110311382): mitogen-activated protein kinase 1 [K04371; EC 2.7.11.24]
Mapk14 (110312437): mitogen-activated protein kinase 14 isoform X1 [K04441; EC 2.7.11.24]
Mapk13 (110312562): mitogen-activated protein kinase 13 [K04441; EC 2.7.11.24]

Compounds on the reference map, across all species:
Calcium cation; Diacylglycerol; Nitric oxide; D-myo-Inositol 1,4,5-trisphosphate; Prostaglandin I2; Phosphatidylinositol-3,4,5-trisphosphate

Related pathways:
Arachidonic acid metabolism; MAPK signaling pathway; Calcium signaling pathway; PI3K-Akt signaling pathway; Focal adhesion
